Amino acid catabolism

Organism: Musa acuminata
Source: Plant Reactome R-MAC-5655124; GO: amino acid catabolic process (GO:0009063)

Inferred computationally, by protein orthology, from the curated rice pathway; names of forms and residue numbers follow that pathway's proteins.

Part of: Amino acid metabolism
Contains the pathways:
- Asparagine degradation I
- Glutamate degradation
- Lysine degradation I
- Lysine degradation II
- Phenylalanine degradation III
- Threonine degradation
- tyrosine degradation I
- Proline degradation
- Valine degradation
- Cysteine degradation

Genes (sub-pathways included) (64): Ma01_g10790, Ma01_g21430, Ma02_g09950, Ma02_g14050, Ma02_g20180, Ma03_g03050, Ma03_g04640, Ma03_g06120, Ma03_g16060, Ma03_g19480, Ma03_g19820, Ma03_g25050, Ma03_g25350, Ma04_g25530, Ma04_g26040, Ma04_g28920, Ma04_g33580, Ma04_g36910, Ma05_g00320, Ma05_g05010, Ma05_g20660, Ma05_g23060, Ma05_g26570, Ma05_g28420, Ma05_g29200, Ma06_g05530, Ma06_g10360, Ma06_g19900, Ma06_g22260, Ma06_g30540, Ma06_g31330, Ma06_g32430, Ma07_g02330, Ma07_g12140, Ma07_g20920, Ma07_g26860, Ma08_g03220, Ma08_g19880, Ma08_g19930, Ma08_g20630, Ma08_g23510, Ma08_g24330, Ma08_g27230, Ma08_g29590, Ma08_g29610, Ma08_g29910, Ma09_g01140, Ma09_g08110, Ma09_g10740, Ma09_g13000, Ma09_g25750, Ma09_g26720, Ma09_g31030, Ma09_g31220, Ma10_g02490, Ma10_g06290, Ma10_g16360, Ma10_g23080, Ma10_g26650, Ma11_g04440, Ma11_g16210, Ma11_g18600, Ma11_g19610, Ma11_g19620